Glycerolipid metabolism in Prunella fulvescens

Class: Lipid metabolism. Proteins placed by automatic annotation (unreviewed entries).

Member: diacylglycerol kinase (ATP) (EC 2.7.1.107). Genes: Dgkd_0 (PRUFUL_R09944, A0A7L2Z9U4), Dgki (PRUFUL_R04477, A0A7L2ZJF4)
  a 1,2-diacyl-sn-glycerol + ATP = a 1,2-diacyl-sn-glycero-3-phosphate + ADP + H(+) [RHEA:10272]
  1,2-di-(9Z-octadecenoyl)-sn-glycerol + ATP = 1,2-di-(9Z-octadecenoyl)-sn-glycero-3-phosphate + ADP + H(+) [RHEA:40327]
Member: diacylglycerol kinase (ATP) (EC 2.7.1.107); ceramide kinase (EC 2.7.1.138); acylglycerol kinase (EC 2.7.1.94). Genes: Agk (PRUFUL_R04478, A0A7L2ZL10)
  a 1,2-diacyl-sn-glycerol + ATP = a 1,2-diacyl-sn-glycero-3-phosphate + ADP + H(+) [RHEA:10272]
  1,2-di-(9Z-octadecenoyl)-sn-glycerol + ATP = 1,2-di-(9Z-octadecenoyl)-sn-glycero-3-phosphate + ADP + H(+) [RHEA:40327]
  1-hexadecanoyl-sn-glycerol + ATP = 1-hexadecanoyl-sn-glycero-3-phosphate + ADP + H(+) [RHEA:43308]
  N-(hexanoyl)sphing-4-enine + ATP = N-hexanoylsphing-4-enine 1-phosphate + ADP + H(+) [RHEA:43312]
  2-(5Z,8Z,11Z,14Z-eicosatetraenoyl)-glycerol + ATP = 2-(5Z,8Z,11Z,14Z-eicosatetraenoyl)-sn-glycero-3-phosphate + ADP + H(+) [RHEA:43316]
  1-(9Z-octadecenoyl)-sn-glycerol + ATP = 1-(9Z-octadecenoyl)-sn-glycero-3-phosphate + ADP + H(+) [RHEA:41079]
  an N-acylsphing-4-enine + ATP = an N-acylsphing-4-enine 1-phosphate + ADP + H(+) [RHEA:17929]
  a 2-acylglycerol + ATP = a 2-acyl-sn-glycerol 3-phosphate + ADP + H(+) [RHEA:39847]
  a monoacylglycerol + ATP = a monoacyl-sn-glycero-3-phosphate + ADP + H(+) [RHEA:19293]
  a 1-acyl-sn-glycerol + ATP = a 1-acyl-sn-glycero-3-phosphate + ADP + H(+) [RHEA:33747]
  1-(5Z,8Z,11Z,14Z-eicosatetraenoyl)-sn-glycerol + ATP = 1-(5Z,8Z,11Z,14Z-eicosatetraenoyl)-sn-glycero-3-phosphate + ADP + H(+) [RHEA:43328]
Member: diacylglycerol kinase (ATP) (EC 2.7.1.107). Genes: Dgkd_1 (PRUFUL_R02921, A0A7L2ZVQ6)
  1,2-di-(9Z-octadecenoyl)-sn-glycerol + ATP = 1,2-di-(9Z-octadecenoyl)-sn-glycero-3-phosphate + ADP + H(+) [RHEA:40327]
  a 1,2-diacyl-sn-glycerol + ATP = a 1,2-diacyl-sn-glycero-3-phosphate + ADP + H(+) [RHEA:10272]
Member: diacylglycerol kinase (ATP) (EC 2.7.1.107). Genes: Dgkz (PRUFUL_R08116, A0A7L2ZDT6)
  1,2-di-(9Z-octadecenoyl)-sn-glycerol + ATP = 1,2-di-(9Z-octadecenoyl)-sn-glycero-3-phosphate + ADP + H(+) [RHEA:40327]
  a 1,2-diacyl-sn-glycerol + ATP = a 1,2-diacyl-sn-glycero-3-phosphate + ADP + H(+) [RHEA:10272]
  1-octadecanoyl-2-(5Z,8Z,11Z,14Z-eicosatetraenoyl)-sn-glycerol + ATP = 1-octadecanoyl-2-(5Z,8Z,11Z,14Z-eicosatetraenoyl)-sn-glycero-3-phosphate + ADP + H(+) [RHEA:40323]
Member: diacylglycerol kinase (ATP) (EC 2.7.1.107). Genes: Dgkb (PRUFUL_R03901, A0A7L2ZDP6)
  1,2-di-(9Z-octadecenoyl)-sn-glycerol + ATP = 1,2-di-(9Z-octadecenoyl)-sn-glycero-3-phosphate + ADP + H(+) [RHEA:40327]
  a 1,2-diacyl-sn-glycerol + ATP = a 1,2-diacyl-sn-glycero-3-phosphate + ADP + H(+) [RHEA:10272]
  1-octadecanoyl-2-(5Z,8Z,11Z,14Z-eicosatetraenoyl)-sn-glycerol + ATP = 1-octadecanoyl-2-(5Z,8Z,11Z,14Z-eicosatetraenoyl)-sn-glycero-3-phosphate + ADP + H(+) [RHEA:40323]
  1,2-didecanoyl-sn-glycerol + ATP = 1,2-didecanoyl-sn-glycero-3-phosphate + ADP + H(+) [RHEA:43428]
Member: diacylglycerol kinase (ATP) (EC 2.7.1.107). Genes: Dgke (PRUFUL_R07126, A0A7L2ZJ70)
  1,2-di-(9Z-octadecenoyl)-sn-glycerol + ATP = 1,2-di-(9Z-octadecenoyl)-sn-glycero-3-phosphate + ADP + H(+) [RHEA:40327]
  a 1,2-diacyl-sn-glycerol + ATP = a 1,2-diacyl-sn-glycero-3-phosphate + ADP + H(+) [RHEA:10272]
  1-octadecanoyl-2-(9Z,12Z)-octadecadienoyl-sn-glycerol + ATP = 1-octadecanoyl-2-(9Z,12Z-octadecadienoyl)-sn-glycero-3-phosphate + ADP + H(+) [RHEA:40339]
  1,2-di-(5Z,8Z,11Z,14Z)-eicosatetraenoyl-sn-glycerol + ATP = 1,2-di-(5Z,8Z,11Z,14Z)-eicosatetraenoyl-sn-glycero-3-phosphate + ADP + H(+) [RHEA:40351]
  1-hexadecanoyl-2-(5Z,8Z,11Z,14Z-eicosatetraenoyl)-sn-glycerol + ATP = 1-hexadecanoyl-2-(5Z,8Z,11Z,14Z-eicosatetraenoyl)-sn-glycero-3-phosphate + ADP + H(+) [RHEA:40335]
  1-eicosanoyl-2-(5Z,8Z,11Z,14Z)-eicosatetraenoyl-sn-glycerol + ATP = 1-eicosanoyl-2-(5Z,8Z,11Z,14Z)-eicosatetraenoyl-sn-glycero-3-phosphate + ADP + H(+) [RHEA:40331]
  1,2-di-(9Z,12Z-octadecadienoyl)-sn-glycerol + ATP = 1,2-di-(9Z,12Z-octadecadienoyl)-sn-glycero-3-phosphate + ADP + H(+) [RHEA:40355]
